Glycine Biosynthesis (SMP0392134)

Organism: Subdoligranulum variabile DSM 15176
Category: Metabolite Pathway / Metabolic
Propagated by homology from SMP0000828

Reactions among these elements:
1. L-Serine + Tetrahydrofolic acid => Water + Glycine + 5,10-Methylene-THF; catalysed by Serine hydroxymethyltransferase

Proteins:
Transporter; Serine hydroxymethyltransferase

Genes in the diagram:
SUBVAR_05860, SUBVAR_04611, SUBVAR_04958, glyA

Compounds and other labels in the diagram:
5,10-Methylene-THF; Glycine; Hydrogen Ion; L-Serine; Protein; Sodium; Tetrahydrofolic acid; Water

Description:
Glycine biosynthesis is dependent on L-serine. L-serine is enters the cell through transporters (serine / threonine:H+ symporter TdcC, serine/threonine: Na symporter , serine:H+ symporter SdaC) and then proceeds through reversible reaction with a tetrahydrofolic acid through a serine hydroxymethyltransferase enzyme in order to produce glycine, 5,10-methylene tetrahydrofolate and water. 5,10-methylene tetrahydrofolate is a major source of one-carbon units used in other metabolic pathways.